Organism: Mus musculus (translated from human by orthology)

Regulation collected from pathway and interaction resources:
E2f4 (Transcription factor E2F4) regulates transcription of [this gene product] [HTRIdb; PMID 17531812]

Target: Usp17ld
Identifier: G5E8G2
Protein name: Ubiquitin carboxyl-terminal hydrolase 17-like protein D